Organism: Chryseobacterium cheonjiense. Proteins placed by automatic annotation (unreviewed entries).

Sub-pathway: UDP-alpha-D-glucuronate from UDP-alpha-D-glucose
Step 1 of 1: UDP-glucose 6-dehydrogenase (EC 1.1.1.22). Genes: HHL20_11745 (A0A7Y0FJB2)
  UDP-alpha-D-glucose + 2 NAD(+) + H2O = UDP-alpha-D-glucuronate + 2 NADH + 3 H(+) [RHEA:23596]

Pathway: UDP-alpha-D-glucuronate biosynthesis (nucleotide-sugar biosynthesis) in Chryseobacterium cheonjiense.
